ecMitoYeast_batch_w_carriers (mitoYeast-GEM), a genome-scale metabolic model of Saccharomyces cerevisiae S288C: subsystems with one or two reactions

1. urea carboxylase (No1)
   ATP + bicarbonate + urea + 1.3177e-06 holo_prot_P32528 => ADP + H+ + phosphate + urea-1-carboxylic acid  (cytoplasm)
   Genes: DUR12
2. allophanate hydrolase (No1)
   3 H+ + H2O + urea-1-carboxylic acid + 1.068e-05 holo_prot_P32528 => 2 ammonium + 2 CO2  (cytoplasm)
   Genes: DUR12
Subsystem: Atrazine degradation

1. glutamate 5-kinase (No1)
   ATP + L-glutamate + 2.4123e-05 holo_prot_P32264 => ADP + L-gamma-glutamyl phosphate  (cytoplasm)
   Genes: PRO1
2. glutamate-5-semialdehyde dehydrogenase (No1)
   H+ + L-gamma-glutamyl phosphate + NADPH + 3.1271e-06 holo_prot_P54885 => L-glutamic 5-semialdehyde + NADP(+) + phosphate  (cytoplasm)
   Genes: PRO2
Subsystem: Carbapenem biosynthesis